Cobalamine/B12 biosynthesis in Candidatus Methanomassiliicoccus intestinalis Issoire-Mx1

Genome GCF_000404225.1 (Thermoplasmatota); 19 of 24 orthologous groups present.

- CysG, Uroporphyrinogen-III C-methyltransferase (COG0007; EC 2.1.1.107): H729_RS08210 (WP_236608631.1, 258 aa)
- CobF, Precorrin-2 methylase (COG2243; EC 2.1.1.130): H729_RS00845 (WP_020448107.1, 232 aa)
- CobJ, Precorrin-3B methylase (COG1010; EC 2.1.1.131): H729_RS00835 (WP_020448105.1, 243 aa)
- CobM, Precorrin-4 methylase (COG2875; EC 2.1.1.133;EC 2.1.1.271): H729_RS00840 (WP_020448106.1, 251 aa)
- CobK, Precorrin-6x reductase (COG2099; EC 1.3.1.54): H729_RS00860 (WP_020448110.1, 668 aa)
- CobL, Precorrin-6B methylase 1 (COG2241; EC 2.1.1.132): H729_RS00860 (WP_020448110.1, 668 aa)
- CobL, Precorrin-6B methylase 2 (COG2242; EC 2.1.1.132): H729_RS00860 (WP_020448110.1, 668 aa)
- CobH, Precorrin-8X methylmutase CbiC/CobH (COG2082; EC 5.4.99.61): H729_RS00830 (WP_020448104.1, 207 aa)
- CobB, Cobyrinic acid a,c-diamide synthase (COG1797; EC 6.3.5.9;EC6.3.5.11): H729_RS05115 (WP_020448938.1, 472 aa), H729_RS08180 (WP_020449538.1, 450 aa)
- CobN, Cobalamin biosynthesis protein CobN, Mg-chelatase (COG1429; EC 6.6.1.2): H729_RS03180 (WP_020448560.1, 1606 aa), H729_RS03220 (WP_052312414.1, 1282 aa), H729_RS05720 (WP_020449057.1, 1241 aa)
- CobQ, Cobyric acid synthase (COG1492; EC 6.3.5.10): H729_RS03960 (WP_020448712.1, 594 aa), H729_RS03965 (WP_020448713.1, 271 aa)
- CbiB, Cobalamin biosynthesis protein CobD/CbiB (COG1270; EC 6.3.1.10): H729_RS02960 (WP_052312413.1, 339 aa)
- CobY, GTP:adenosylcobinamide-phosphate guanylyltransferase (COG2266; EC 2.7.7.62): H729_RS02945 (WP_020448514.1, 211 aa)
- CobS, Cobalamin synthase CobS (adenosylcobinamide-GDP ribazoletransferase) (COG0368; EC 2.7.8.26): H729_RS09400 (WP_020448515.1, 278 aa)
- SirB, Sirohydrochlorin ferrochelatase (COG2138; EC 4.99.1.3): H729_RS08200 (WP_020449542.1, 128 aa)
- CbiG, Cobalt-precorrin 5A hydrolase (COG2073; EC 3.7.1.12): H729_RS00855 (WP_020448109.1, 347 aa)
- CbiD, Cobalt-precorrin-5B methyltransferase (COG1903; EC 2.1.1.195): H729_RS00850 (WP_020448108.1, 382 aa)
- CobT, NaMN:DMB phosphoribosyltransferase (COG2038; EC 2.4.2.21): H729_RS02940 (WP_020448513.1, 368 aa)
- CbiZ, Adenosylcobinamide hydrolase (COG1865; EC 3.5.1.90): H729_RS09405 (WP_020448516.1, 375 aa)
Not found in this genome: CobT2 (COG4547), BtuR (COG2109), PduO (COG2096), CobU (COG2087), CbiK (COG4822)
